D-ribose degradation in Caulobacter vibrioides OR37

Class: Carbohydrate metabolism. Proteins placed by automatic annotation (unreviewed entries).

Sub-pathway: D-ribose 5-phosphate from beta-D-ribopyranose
Step 2 of 2: ribokinase (EC 2.7.1.15). Genes: rbsK (OR37_02605, R0EHH1)
  D-ribose + ATP = D-ribose 5-phosphate + ADP + H(+) [RHEA:13697]
